Terpenoid backbone biosynthesis - Campylobacter porcelli
KEGG pathway camy00900
Organism: Campylobacter porcelli (Prokaryotes > Bacteria > Campylobacterota > Campylobacter)
Genes are placed on KEGG's reference pathway by orthology. The organism may not use every step.
Class: Metabolism > Metabolism of terpenoids and polyketides

C5 isoprenoid biosynthesis, non-mevalonate pathway (module M00096, partly present)
1. D-Glyceraldehyde 3-phosphate + Pyruvate <=> 1-Deoxy-D-xylulose 5-phosphate. Pyruvate + D-Glyceraldehyde 3-phosphate <=> 1-Deoxy-D-xylulose 5-phosphate + CO2 (R05636, EC 2.2.1.7). Catalysed by 1-deoxy-D-xylulose-5-phosphate synthase: dxs (CSUIS_0187).
2. 1-Deoxy-D-xylulose 5-phosphate => 2-C-Methyl-D-erythritol 4-phosphate. 2-C-Methyl-D-erythritol 4-phosphate + NADP+ <=> 1-Deoxy-D-xylulose 5-phosphate + NADPH + H+ (R05688, EC 1.1.1.267). Catalysed by 1-deoxy-D-xylulose-5-phosphate reductoisomerase: dxr (CSUIS_1431).
3. 2-C-Methyl-D-erythritol 4-phosphate => 4-(Cytidine 5'-diphospho)-2-C-methyl-D-erythritol. 2-C-Methyl-D-erythritol 4-phosphate + CTP <=> 4-(Cytidine 5'-diphospho)-2-C-methyl-D-erythritol + Diphosphate (R05633, EC 2.7.7.60). Catalysed by 2-C-methyl-D-erythritol 4-phosphate cytidylyltransferase / 2-C-methyl-D-erythritol 2,4-cyclodiphosphate synthase: ispDF (CSUIS_1641).
4. 4-(Cytidine 5'-diphospho)-2-C-methyl-D-erythritol => 2-Phospho-4-(cytidine 5'-diphospho)-2-C-methyl-D-erythritol. 4-(Cytidine 5'-diphospho)-2-C-methyl-D-erythritol + ATP <=> 2-Phospho-4-(cytidine 5'-diphospho)-2-C-methyl-D-erythritol + ADP (R05634, EC 2.7.1.148). Catalysed by 4-diphosphocytidyl-2-C-methyl-D-erythritol kinase: ispE (CSUIS_0850).
5. 2-Phospho-4-(cytidine 5'-diphospho)-2-C-methyl-D-erythritol => 2-C-Methyl-D-erythritol 2,4-cyclodiphosphate. 2-Phospho-4-(cytidine 5'-diphospho)-2-C-methyl-D-erythritol <=> 2-C-Methyl-D-erythritol 2,4-cyclodiphosphate + CMP (R05637, EC 4.6.1.12). Catalysed by 2-C-methyl-D-erythritol 4-phosphate cytidylyltransferase / 2-C-methyl-D-erythritol 2,4-cyclodiphosphate synthase: ispDF.
6. 2-C-Methyl-D-erythritol 2,4-cyclodiphosphate => 1-Hydroxy-2-methyl-2-butenyl 4-diphosphate. 2-C-Methyl-D-erythritol 2,4-cyclodiphosphate + 2 Reduced ferredoxin <=> 1-Hydroxy-2-methyl-2-butenyl 4-diphosphate + H2O + 2 Oxidized ferredoxin (R08689, EC 1.17.7.1). Catalysed by (E)-4-hydroxy-3-methylbut-2-enyl-diphosphate synthase: ispG (CSUIS_1091). Alternatively: 1-Hydroxy-2-methyl-2-butenyl 4-diphosphate + H2O + Oxidized flavodoxin <=> 2-C-Methyl-D-erythritol 2,4-cyclodiphosphate + Reduced flavodoxin (R10859, EC 1.17.7.3). Catalysed by (E)-4-hydroxy-3-methylbut-2-enyl-diphosphate synthase: ispG.
7. 1-Hydroxy-2-methyl-2-butenyl 4-diphosphate => Isopentenyl diphosphate. 1-Hydroxy-2-methyl-2-butenyl 4-diphosphate + 2 Reduced ferredoxin + 2 H+ <=> Isopentenyl diphosphate + 2 Oxidized ferredoxin + H2O (R05884, EC 1.17.7.4). Catalysed by 4-hydroxy-3-methylbut-2-en-1-yl diphosphate reductase: ispH (CSUIS_0693).
8. Isopentenyl diphosphate <=> Dimethylallyl diphosphate. Reaction R01123. No gene is listed for this step.

C10-C20 isoprenoid biosynthesis, bacteria (module M00364, partly present)
1. Dimethylallyl diphosphate + Isopentenyl diphosphate => Geranyl diphosphate. Dimethylallyl diphosphate + Isopentenyl diphosphate <=> Diphosphate + Geranyl diphosphate (R01658, EC 2.5.1.1). Catalysed by farnesyl diphosphate synthase: ispA (CSUIS_1588).
2. Geranyl diphosphate + Isopentenyl diphosphate => trans,trans-Farnesyl diphosphate. Geranyl diphosphate + Isopentenyl diphosphate <=> Diphosphate + trans,trans-Farnesyl diphosphate (R02003, EC 2.5.1.10). Catalysed by farnesyl diphosphate synthase: ispA.
3. trans,trans-Farnesyl diphosphate + Isopentenyl diphosphate => Geranylgeranyl diphosphate. Reaction R02061. No gene is listed for this step.

Further reactions
- trans-Anhydromevalonate 5-phosphate => Isopentenyl phosphate. trans-Anhydromevalonate 5-phosphate <=> Isopentenyl phosphate + CO2 (R12895, EC 4.1.1.126). Catalysed by flavin prenyltransferase: ubiX (CSUIS_1544).
- 1-Hydroxy-2-methyl-2-butenyl 4-diphosphate => Dimethylallyl diphosphate. Dimethylallyl diphosphate + 2 Oxidized ferredoxin + H2O <=> 1-Hydroxy-2-methyl-2-butenyl 4-diphosphate + 2 Reduced ferredoxin + 2 H+ (R08210, EC 1.17.7.4). Catalysed by 4-hydroxy-3-methylbut-2-en-1-yl diphosphate reductase: ispH.
- trans,trans-Farnesyl diphosphate => di-trans,poly-cis-Undecaprenyl diphosphate. trans,trans-Farnesyl diphosphate + 8 Isopentenyl diphosphate <=> di-trans,poly-cis-Undecaprenyl diphosphate + 8 Diphosphate (R06447, EC 2.5.1.31). Catalysed by undecaprenyl diphosphate synthase: ispU (CSUIS_0974).
- trans,trans-Farnesyl diphosphate => all-trans-Octaprenyl diphosphate. trans,trans-Farnesyl diphosphate + 5 Isopentenyl diphosphate <=> all-trans-Octaprenyl diphosphate + 5 Diphosphate (R09248, EC 2.5.1.90). Catalysed by octaprenyl-diphosphate synthase: ispB (CSUIS_1100).
